Photosynthesis > photophosphorylation > chlororespiration > NADH dehydrogenase-like (NDH) complex > subcomplex B > component PnsB1/NDF1
Populus trichocarpa, MapMan bin assignment (PLAZA 5.0)

Identifier: 1.1.8.1.3.1
Parent bin: Photosynthesis > photophosphorylation > chlororespiration > NADH dehydrogenase-like (NDH) complex > subcomplex B

Genes assigned to this bin (1):
- LOC18094258 (photosynthetic NDH subunit of subcomplex B 1, chloroplastic)
